PpGpp biosynthesis in Paenibacillus thalictri

Class: Purine metabolism. Proteins placed by automatic annotation (unreviewed entries).

Sub-pathway: ppGpp from GTP
Step 1 of 2: GTP diphosphokinase (EC 2.7.6.5). Genes: EYB31_00890 (A0A4Q9DXK1)
  GTP + ATP = guanosine 3'-diphosphate 5'-triphosphate + AMP [RHEA:22088]

Not placed at a step:
Other members. Genes: EYB31_21025 (A0A4Q9DLL9), EYB31_04470 (A0A4Q9DZR3)
